Organism: Elaeis guineensis
Source: OilpalmCyc enzyme list, placed on PMN pathways by enzyme name (computationally predicted pathway/genome database)

Reactions in order:
1. (2E,6E)-farnesyl diphosphate + 3-methylbut-3-en-1-yl diphosphate => geranylgeranyl diphosphate + diphosphate (EC 2.5.1.29)
   enzyme: geranylgeranyl diphosphate synthase, encoded by p5.00_sc00047_p0060, p5.00_sc14085_p0001, p5.00_sc00180_p0007, p5.00_sc00234_p0003, p5.00_sc00001_p0605, p5.00_sc00273_p0014, p5.00_sc00002_p0497, p5.00_sc00029_p0087, p5.00_sc00097_p0043
2. geranylgeranyl diphosphate + NADPH + H+ => dihydrogeranylgeranyl diphosphate + NADP+ (EC 1.3.1)
   enzyme: geranylgeranyl diphosphate reductase, encoded by p5.00_sc00216_p0006, p5.00_sc00036_p0004
3. dihydrogeranylgeranyl diphosphate + NADPH + H+ => tetrahydrogeranylgeranyl diphosphate + NADP+ (EC 1.3.1)
   no enzyme is linked to this step in the database
4. tetrahydrogeranylgeranyl diphosphate + NADPH + H+ => phytyl diphosphate + NADP+ (EC 1.3.1)
   no enzyme is linked to this step in the database
5. chorismate => isochorismate (EC 5.4.4.2)
   enzyme: isochorismate synthase, encoded by p5.00_sc00028_p0020
6. H+ + isochorismate + 2-oxoglutarate => (1R,2S,5S,6S)-2-succinyl-5-enolpyruvyl-6-hydroxycyclohex-3-ene-1-carboxylate + CO2 (EC 2.2.1.9)
   enzyme: 2-succinyl-5-enolpyruvyl-6-hydroxy-3-cyclohexene-1-carboxylate synthase, encoded by p5.00_sc00111_p0039
7. (1R,2S,5S,6S)-2-succinyl-5-enolpyruvyl-6-hydroxycyclohex-3-ene-1-carboxylate => (1R,6R)-6-hydroxy-2-succinylcyclohexa-2,4-diene-1-carboxylate + pyruvate (EC 4.2.99.20)
   enzyme: (1R,6R)-2-succinyl-6-hydroxy-2,4-cyclohexadiene-1-carboxylate synthase, encoded by p5.00_sc00111_p0039
8. (1R,6R)-6-hydroxy-2-succinylcyclohexa-2,4-diene-1-carboxylate => 2-succinylbenzoate + H2O (EC 4.2.1.113)
   enzyme: o-succinylbenzoate synthase, encoded by p5.00_sc00111_p0039
9. 2-succinylbenzoate + coenzyme A + ATP => 4-(2'-carboxyphenyl)-4-oxobutyryl-CoA + AMP + diphosphate (EC 6.2.1.26)
   no enzyme is linked to this step in the database
10. H+ + 4-(2'-carboxyphenyl)-4-oxobutyryl-CoA => 1,4-dihydroxy-2-naphthoyl-CoA + H2O (EC 4.1.3.36)
   enzyme: 1,4-dihydroxy-2-naphthoyl-CoA synthase, encoded by p5.00_sc00167_p0021
11. 1,4-dihydroxy-2-naphthoyl-CoA + H2O => H+ + 1,4-dihydroxy-2-naphthoate + coenzyme A (EC 3.1.2.28)
   enzyme: 1,4-dihydroxy-2-naphthoyl-CoA hydrolase, encoded by p5.00_sc00111_p0039, p5.00_sc00060_p0107, p5.00_sc01788_p0001
12. 1,4-dihydroxy-2-naphthoate + an oxidized electron carrier => 2-carboxy-1,4-naphthoquinone + a reduced two electron carrier
   no enzyme is linked to this step in the database
13. 2-carboxy-1,4-naphthoquinone + phytyl diphosphate + H+ => demethylphylloquinone + diphosphate + CO2 (EC 2.5.1.130)
   enzyme: 1,4-dihydroxy-2-naphthoate phytyltransferase, encoded by p5.00_sc00606_p0004
14. demethylphylloquinone + NADPH + H+ => demethylphylloquinol + NADP+ (EC 1.6.5.12)
   enzyme: demethylphylloquinone dehydrogenase, encoded by p5.00_sc00181_p0018, p5.00_sc00020_p0088, p5.00_sc00520_p0009
15. S-adenosyl-L-methionine + demethylphylloquinol => phylloquinol + S-adenosyl-L-homocysteine + H+ (EC 2.1.1.329)
   enzyme: demethylphylloquinol methyltransferase, encoded by p5.00_sc03632_p0001, p5.00_sc00056_p0020, p5.00_sc00154_p0060, p5.00_sc00815_p0002

Genes (24): p5.00_sc00047_p0060, p5.00_sc14085_p0001, p5.00_sc00180_p0007, p5.00_sc00234_p0003, p5.00_sc00001_p0605, p5.00_sc00273_p0014, p5.00_sc00002_p0497, p5.00_sc00029_p0087, p5.00_sc00097_p0043, p5.00_sc00216_p0006, p5.00_sc00036_p0004, p5.00_sc00028_p0020, p5.00_sc00111_p0039, p5.00_sc00167_p0021, p5.00_sc00060_p0107, p5.00_sc01788_p0001, p5.00_sc00606_p0004, p5.00_sc00181_p0018, p5.00_sc00020_p0088, p5.00_sc00520_p0009, p5.00_sc03632_p0001, p5.00_sc00056_p0020, p5.00_sc00154_p0060, p5.00_sc00815_p0002

This is the pathway superpathway of phylloquinol biosynthesis

Identifier: PWY-5863
Synonyms: superpathway of phylloquinone biosynthesis
Pathway class: Phylloquinol Biosynthesis
Sub-pathways: geranylgeranyl diphosphate biosynthesis; phytyl diphosphate biosynthesis; 2-carboxy-1,4-naphthoquinol biosynthesis; phylloquinol biosynthesis
Linked pathways: (2E,6E)-farnesyl diphosphate -> trans, trans-farnesyl diphosphate biosynthesis; chorismate -> chorismate biosynthesis I

Summary (from the reference record of this pathway):
General Background: Phylloquinone (vitamin K1, 2-methyl-3-phytyl-1,4-naphthoquinone) acts as the electron transfer cofactor A1 of photosystem I (PS I) in higher plants and cyanobacteria. In non-photosynthetic microbes the very similar compound a menaquinone plays an essential role in several anaerobic electron transport systems [PMID 8626063]. The chemical structure of menaquinone (vitamin K2) exhibits a partly unsaturated side chain consisting most often 7 prenyl units, whereas phylloquinone consists of a mostly saturated phytyl side chain of 4 units [PMID 15686525]. The biosynthesis of phylloquinone was studied in detail in the cyanobacterium Synechocystis sp. PCC 6803 and the genes encoding enzymes of this pathway were identified by comparison with genes encoding enzymes of the menaquinone biosynthetic pathway in Escherichia coli (see menaquinol-8 biosynthesis) [PMID 8626063]. With the isolation and functional confirmation of the homolog genes in Synechocystis encoding for MONOMER-13822, MONOMER-13896 [PMID 10722690], demethylphylloquinol methyltransferase [PMID 11772039], MONOMER-13897 and O-succinylbenzoate synthase, most of the enzymatic steps of the phylloquinone bisoynthesis have been determined and proven to be highly identical with those in the menaquinone biosynthesis. The biosynthesis of certain components of the multienzyme complex PS I (such as phylloquinone) in cyanobacteria and plants have been found to follow analogous routes, including corresponding enzymatic activities, reflecting the phylogenetic origin of PS I in photosynthetic microbes. About this Pathway: The enzymatic steps involved in the biosynthesis of phylloquinone in cyanobacteria and plants are almost identical to the biosynthetic route leading to the microbial complement menaquinone. The discernible step between phylloquinone and menaquinone biosynthesis is the prenylation of 1,4-dihydroxy-2-naphthoate (DHNA). The DHNA phytyltransferase catalyzes the attachment of a C-20 phytyl side chain leading to demethylphylloquinone [PMID 15686525], whereas microbial DHNA prenyltransferases attache a multiprenyl side chain, forming demethylmenaquinones. The length of the side chain varies among different species. It has been found that phylloquinone is not absolutely required for efficient electron transfer in PS I [PMID 10722690]. At least in Synechocystis sp. PCC 6803, benzoquinones such as plastoquinone-9, which usually act as secondary electron acceptors in PS II [PMID 11470786, 15681848], can efficiently replace phylloquinone in the A1-site of PS I as a one-electron cofactor. However, as shown in both Arabidopsis and Synechocystis sp. PCC 6803 mutants, the deficiency of phylloquinone causes distortions in the thylakoid structure of chloroplasts, decreases the content of PS I, and affects the functionality of PS II [PMID 15686525].
